Pyruvate fermentation to lactate in Agrococcus sediminis

Class: Fermentation. Proteins placed by automatic annotation (unreviewed entries).

Sub-pathway: (S)-lactate from pyruvate
Step 1 of 1: L-lactate dehydrogenase (EC 1.1.1.27). Genes: ldh (FQ330_11890, A0A5M8Q7R8)
  (S)-lactate + NAD(+) = pyruvate + NADH + H(+) [RHEA:23444]
